Target: Utp4
Organism: Mus musculus (translated from human by orthology)
Identifier: Q8R2N2
Protein name: U3 small nucleolar RNA-associated protein 4 homolog

Regulation collected from pathway and interaction resources:
- Binding partners, no direction known: App [HINT, InnateDB; PMID 21244100, 21832049]; Nol11 [HINT, IntAct; PMID 22916032, 33961781, 35271311]; Prnp [Lit-BM-17, SPIKE; PMID 18482256]; Utp15 [HINT, IntAct; PMID 24219289, 33961781, 34516797]; Wdr43 [HINT, IntAct; PMID 24219289, 33961781, 34516797, 35271311]